Pathway: Butanoate metabolism - Enterococcus faecalis D32
KEGG pathway efd00650
Organism: Enterococcus faecalis D32 (Prokaryotes > Bacteria > Bacilli > Enterococcus)
Genes are placed on KEGG's reference pathway by orthology. The organism may not use every step.
Class: Metabolism > Carbohydrate metabolism

[Reactions]
* Acetyl-CoA <=> Acetoacetyl-CoA. 2 Acetyl-CoA <=> CoA + Acetoacetyl-CoA (R00238, EC 2.3.1.9). Catalysed by acetyl-CoA C-acetyltransferase: EFD32_1176.
* Acetoacetyl-CoA + Acetyl-CoA => (S)-3-Hydroxy-3-methylglutaryl-CoA. (S)-3-Hydroxy-3-methylglutaryl-CoA + CoA <=> Acetyl-CoA + H2O + Acetoacetyl-CoA (R01978, EC 2.3.3.10). Catalysed by hydroxymethylglutaryl-CoA synthase: EFD32_1175.
* Pyruvate => Acetyl-CoA. Acetyl-CoA + Formate <=> CoA + Pyruvate (R00212, EC 2.3.1.54). Catalysed by formate C-acetyltransferase: EFD32_1352.
* Pyruvate => (S)-2-Acetolactate. (S)-2-Acetolactate + CO2 <=> 2 Pyruvate (R00226, EC 2.2.1.6). Catalysed by acetolactate synthase I/II/III large subunit: EFD32_1014.
* (S)-2-Acetolactate => (R)-Acetoin. (S)-2-Acetolactate <=> (R)-Acetoin + CO2 (R02948, EC 4.1.1.5). Catalysed by acetolactate decarboxylase: EFD32_1015.
* Pyruvate => Acetyl-CoA. 2 Reduced ferredoxin + Acetyl-CoA + CO2 + 2 H+ <=> 2 Oxidized ferredoxin + Pyruvate + CoA (R01196, EC 1.2.7.1). Catalysed by pyruvate-ferredoxin/flavodoxin oxidoreductase: EFD32_1749, EFD32_2128.
* Butanal => Butanoyl-CoA. Butanal + CoA + NAD+ <=> Butanoyl-CoA + NADH + H+ (R01172, EC 1.2.1.10). Catalysed by acetaldehyde dehydrogenase (acetylating): EFD32_1363; acetaldehyde dehydrogenase / alcohol dehydrogenase: EFD32_0711.
* Butanoyl-CoA <=> Butanoylphosphate. Butanoyl-CoA + Orthophosphate <=> CoA + Butanoylphosphate (R01174, EC 2.3.1.19). Catalysed by phosphate butyryltransferase: EFD32_1398.
* Butanoic acid <=> Butanoylphosphate. ATP + Butanoic acid <=> ADP + Butanoylphosphate (R01688, EC 2.7.2.7). Catalysed by butyrate kinase: EFD32_1397.
* (R)-3-Hydroxybutanoyl-CoA <=> Crotonoyl-CoA. (R)-3-Hydroxybutanoyl-CoA <=> Crotonoyl-CoA + H2O (R03027, EC 4.2.1.55). Catalysed by 3-hydroxybutyryl-CoA dehydratase: EFD32_1569.
* Glutaconyl-1-CoA => Crotonoyl-CoA. Glutaconyl-1-CoA <=> Crotonoyl-CoA + CO2 (R03028, EC 1.3.8.6, 7.2.4.5). Catalysed by carboxybiotin decarboxylase: oadD (EFD32_2875); glutaconyl-CoA/methylmalonyl-CoA decarboxylase subunit gamma: EFD32_2876.
